Organism: Promicromonospora citrea. Proteins placed by automatic annotation (unreviewed entries).

Member: molybdopterin molybdotransferase (EC 2.10.1.1). Genes: GCM10010102_07730 (A0A8H9GF53), moeA (GCM10010102_01170, A0A8H9L1V1)
  adenylyl-molybdopterin + molybdate = Mo-molybdopterin + AMP + H(+) [RHEA:35047]
Member: cyclic pyranopterin monophosphate synthase (EC 4.6.1.17). Genes: moaC (GCM10010102_15440, A0A8H9L4K0)
  (8S)-3',8-cyclo-7,8-dihydroguanosine 5'-triphosphate = cyclic pyranopterin phosphate + diphosphate [RHEA:49580]
Other members. Genes: GCM10010102_15460 (A0A8H9GFN7)

Pathway: molybdopterin biosynthesis (cofactor biosynthesis) in Promicromonospora citrea.
